DTTP biosynthesis in Rhizoclosmatium globosum

Class: Pyrimidine metabolism. Proteins placed by automatic annotation (unreviewed entries).

Member: thymidylate synthase (EC 2.1.1.45). Genes: BCR33DRAFT_661474 (A0A1Y2C1V0)
  dUMP + (6R)-5,10-methylene-5,6,7,8-tetrahydrofolate = 7,8-dihydrofolate + dTMP [RHEA:12104]
